# Lipoic acid metabolism - Erwinia billingiae
KEGG pathway ebi00785
Organism: Erwinia billingiae (Prokaryotes > Bacteria > Enterobacteria > Erwinia)
Genes are placed on KEGG's reference pathway by orthology. The organism may not use every step.
Class: Metabolism > Metabolism of cofactors and vitamins

## Pyruvate oxidation, pyruvate => acetyl-CoA (module M00307, complete in this genome)
(1) Pyruvate + Thiamin diphosphate => 2-(alpha-Hydroxyethyl)thiamine diphosphate. Pyruvate + Thiamin diphosphate <=> 2-(alpha-Hydroxyethyl)thiamine diphosphate + CO2 (R00014, EC 1.2.4.1). Catalysed by pyruvate dehydrogenase E1 component: aceE (EbC_07480).
(2) 2-(alpha-Hydroxyethyl)thiamine diphosphate + Enzyme N6-(lipoyl)lysine <=> [Dihydrolipoyllysine-residue acetyltransferase] S-acetyldihydrolipoyllysine + Thiamin diphosphate (R03270, EC 1.2.4.1). Catalysed by pyruvate dehydrogenase E1 component: aceE.
(3) [Dihydrolipoyllysine-residue acetyltransferase] S-acetyldihydrolipoyllysine => Acetyl-CoA + Enzyme N6-(dihydrolipoyl)lysine. Acetyl-CoA + Enzyme N6-(dihydrolipoyl)lysine <=> CoA + [Dihydrolipoyllysine-residue acetyltransferase] S-acetyldihydrolipoyllysine (R02569, EC 2.3.1.12). Catalysed by pyruvate dehydrogenase E2 component (dihydrolipoyllysine-residue acetyltransferase): aceF (EbC_07490).
- Alternative to steps 1-3: Pyruvate => Acetyl-CoA. Pyruvate + CoA + NAD+ <=> Acetyl-CoA + CO2 + NADH + H+ (R00209, EC 1.2.1.104). Catalysed by pyruvate dehydrogenase E1 component: aceE; dihydrolipoyl dehydrogenase: lpdA (EbC_07500); pyruvate dehydrogenase E2 component (dihydrolipoyllysine-residue acetyltransferase): aceF.
(4) Enzyme N6-(dihydrolipoyl)lysine <=> Enzyme N6-(lipoyl)lysine. Enzyme N6-(dihydrolipoyl)lysine + NAD+ <=> Enzyme N6-(lipoyl)lysine + NADH + H+ (R07618, EC 1.8.1.4). Catalysed by dihydrolipoyl dehydrogenase: lpdA.

## Lipoic acid biosynthesis, plants and bacteria, octanoyl-ACP => dihydrolipoyl-E2/H (module M00881, complete in this genome)
(1) Octanoyl-[acp] => [Lipoyl-carrier protein E2]-N6-octanoyl-L-lysine. Octanoyl-[acp] + Lipoyl-carrier protein E2 <=> [Lipoyl-carrier protein E2]-N6-octanoyl-L-lysine + Acyl-carrier protein (R12427, EC 2.3.1.181). Catalysed by lipoyl(octanoyl) transferase: lipB (EbC_12430).
(2) [Lipoyl-carrier protein E2]-N6-octanoyl-L-lysine => Enzyme N6-(dihydrolipoyl)lysine. [Lipoyl-carrier protein E2]-N6-octanoyl-L-lysine + [Fe-S] cluster scaffold protein carrying a [4Fe-4S]2+ cluster + 2 S-Adenosyl-L-methionine + 2 Reduced [2Fe-2S] ferredoxin + 8 H+ <=> Enzyme N6-(dihydrolipoyl)lysine + [Fe-S] cluster scaffold protein + 2 Hydrogen sulfide + 4 Fe2+ + 2 L-Methionine + 2 5'-Deoxyadenosine + 2 Oxidized [2Fe-2S] ferredoxin (R12423, EC 2.8.1.8). Catalysed by lipoyl synthase: lipA (EbC_12420).
(3) From the substrate of step 1: Octanoyl-[acp] => [Glycine cleavage system H]-N6-octanoyl-L-lysine. Octanoyl-[acp] + Glycine cleavage system H <=> [Glycine cleavage system H]-N6-octanoyl-L-lysine + Acyl-carrier protein (R12428, EC 2.3.1.181). Catalysed by lipoyl(octanoyl) transferase: lipB.
(4) [Glycine cleavage system H]-N6-octanoyl-L-lysine => Dihydrolipoylprotein. [Glycine cleavage system H]-N6-octanoyl-L-lysine + [Fe-S] cluster scaffold protein carrying a [4Fe-4S]2+ cluster + 2 S-Adenosyl-L-methionine + 2 Reduced [2Fe-2S] ferredoxin + 8 H+ <=> Dihydrolipoylprotein + [Fe-S] cluster scaffold protein + 2 Hydrogen sulfide + 4 Fe2+ + 2 L-Methionine + 2 5'-Deoxyadenosine + 2 Oxidized [2Fe-2S] ferredoxin (R12424, EC 2.8.1.8). Catalysed by lipoyl synthase: lipA.

## Glycine cleavage system (module M00621, complete in this genome)
(1) Glycine + Lipoylprotein <=> [Protein]-S8-aminomethyldihydrolipoyllysine + CO2 (R03425, EC 1.4.4.2). Catalysed by glycine cleavage system P protein (glycine dehydrogenase): gcvP1 (EbC_36400).
(2) [Protein]-S8-aminomethyldihydrolipoyllysine + Tetrahydrofolate <=> Dihydrolipoylprotein + 5,10-Methylenetetrahydrofolate + Ammonia (R04125, EC 2.1.2.10). Catalysed by glycine cleavage system T protein (aminomethyltransferase): gcvT (EbC_36420).
(3) Dihydrolipoylprotein <=> Lipoylprotein. Dihydrolipoylprotein + NAD+ <=> Lipoylprotein + NADH + H+ (R03815, EC 1.8.1.4). Catalysed by dihydrolipoyl dehydrogenase: lpdA.
(4) From the substrate of step 2: Glycine + Tetrahydrofolate => Ammonia + 5,10-Methylenetetrahydrofolate. Glycine + Tetrahydrofolate + NAD+ <=> 5,10-Methylenetetrahydrofolate + Ammonia + CO2 + NADH + H+ (R01221, EC 1.4.1.27). Catalysed by glycine cleavage system P protein (glycine dehydrogenase): gcvP1; dihydrolipoyl dehydrogenase: lpdA; glycine cleavage system T protein (aminomethyltransferase): gcvT; glycine cleavage system H protein: gcvH (EbC_36410).

## Further reactions
- 2-Oxoglutarate + Thiamin diphosphate => 3-Carboxy-1-hydroxypropyl-ThPP. 2-Oxoglutarate + Thiamin diphosphate <=> 3-Carboxy-1-hydroxypropyl-ThPP + CO2 (R00621, EC 1.2.4.2). Catalysed by 2-oxoglutarate dehydrogenase E1 component: sucA (EbC_12990).
- 3-Carboxy-1-hydroxypropyl-ThPP + Enzyme N6-(lipoyl)lysine <=> [Dihydrolipoyllysine-residue succinyltransferase] S-succinyldihydrolipoyllysine + Thiamin diphosphate (R03316, EC 1.2.4.2). Catalysed by 2-oxoglutarate dehydrogenase E1 component: sucA.
- [Dihydrolipoyllysine-residue succinyltransferase] S-glutaryldihydrolipoyllysine => Enzyme N6-(dihydrolipoyl)lysine + Glutaryl-CoA. Glutaryl-CoA + Enzyme N6-(dihydrolipoyl)lysine <=> CoA + [Dihydrolipoyllysine-residue succinyltransferase] S-glutaryldihydrolipoyllysine (R02571, EC 2.3.1.61). Catalysed by 2-oxoglutarate dehydrogenase E2 component (dihydrolipoamide succinyltransferase): sucB (EbC_13000).
- [Dihydrolipoyllysine-residue succinyltransferase] S-succinyldihydrolipoyllysine => Succinyl-CoA + Enzyme N6-(dihydrolipoyl)lysine. Succinyl-CoA + Enzyme N6-(dihydrolipoyl)lysine <=> CoA + [Dihydrolipoyllysine-residue succinyltransferase] S-succinyldihydrolipoyllysine (R02570, EC 2.3.1.61). Catalysed by 2-oxoglutarate dehydrogenase E2 component (dihydrolipoamide succinyltransferase): sucB.

## Modules complete in this genome
- Glycine cleavage system (M00621)
- Pyruvate oxidation, pyruvate => acetyl-CoA (M00307)
- Lipoic acid biosynthesis, plants and bacteria, octanoyl-ACP => dihydrolipoyl-E2/H (M00881)
